# Cell cycle organisation > DNA replication > elongation > DNA polymerase alpha complex > primase component POLA4

Organism: Eragrostis curvula
Source: MapMan bin assignment (PLAZA 5.0)

Genes assigned to this bin (2):
- EJB05_05135
- EJB05_35087

Identifier: 13.2.3.1.4
Parent bin: Cell cycle organisation > DNA replication > elongation > DNA polymerase alpha complex
